MapMan bin: RNA biosynthesis > RNA polymerase I-dependent transcription > CCG-interacting transcriptional regulator (CBP)
Species: Gossypium hirsutum
Database: MapMan bin assignment (PLAZA 5.0)
Identifier: 15.2.4
Parent bin: RNA biosynthesis > RNA polymerase I-dependent transcription

Genes assigned to this bin (2):
- Gohir.A12G027000
- Gohir.D12G026500
